Organism: Danio rerio
Source: CellChatDB

Ligand -> receptor pairs (+ joins subunits):
- si:ch1073-391i24.1 -> si:ch1073-391i24.1 (cell-cell contact; KEGG: mmu04514)

Ligand-side genes: si:ch1073-391i24.1
Receptor genes: si:ch1073-391i24.1

Signalling family: PTPRM signalling